Riboflavin biosynthesis in Talaromyces stipitatus ATCC 10500

Class: Cofactor biosynthesis. Proteins placed by automatic annotation (unreviewed entries).

Sub-pathway: riboflavin from 2-hydroxy-3-oxobutyl phosphate and 5-amino-6-(D-ribitylamino)uracil
Step 1 of 2: 6,7-dimethyl-8-ribityllumazine synthase (EC 2.5.1.78). Genes: TSTA_035810 (B8M7D4)
  (2S)-2-hydroxy-3-oxobutyl phosphate + 5-amino-6-(D-ribitylamino)uracil = 6,7-dimethyl-8-(1-D-ribityl)lumazine + phosphate + 2 H2O + H(+) [RHEA:26152]

Not placed at a step:
Other members. Genes: TSTA_112420 (B8MAI4)
